A KEGG organism pathway
Organism: Crassaminicella indica (Prokaryotes > Bacteria > Clostridia > Crassaminicella)
Derived from the reference map by orthology, which does not show that the pathway is active here.

Reactions:
di-trans,poly-cis-Undecaprenyl diphosphate => di-trans,poly-cis-Undecaprenyl phosphate. di-trans,poly-cis-Undecaprenyl diphosphate + H2O <=> di-trans,poly-cis-Undecaprenyl phosphate + Orthophosphate (R05627, EC 3.6.1.27). Catalysed by undecaprenyl-diphosphatase: KVH43_04125.
UDP-N-acetyl-D-glucosamine + di-trans,poly-cis-Undecaprenyl phosphate => N-Acetyl-alpha-D-glucosaminyl-diphospho-ditrans,octacis-undecaprenol. UDP-N-acetyl-D-glucosamine + di-trans,poly-cis-Undecaprenyl phosphate <=> N-Acetyl-alpha-D-glucosaminyl-diphospho-ditrans,octacis-undecaprenol + UMP (R12859, EC 2.7.8.33). Catalysed by UDP-GlcNAc:undecaprenyl-phosphate/decaprenyl-phosphate GlcNAc-1-phosphate transferase: KVH43_03080.
N-Acetyl-alpha-D-glucosaminyl-diphospho-ditrans,octacis-undecaprenol + UDP-N-acetyl-D-mannosamine => N-Acetyl-beta-D-mannosaminyl-(1->4)-N-acetyl-alpha-D-glucosaminyl-diphospho-ditrans,octacis-undecaprenol. UDP-N-acetyl-D-mannosamine + N-Acetyl-alpha-D-glucosaminyl-diphospho-ditrans,octacis-undecaprenol <=> N-Acetyl-beta-D-mannosaminyl-(1->4)-N-acetyl-alpha-D-glucosaminyl-diphospho-ditrans,octacis-undecaprenol + UDP (R06129, EC 2.4.1.187). Catalysed by N-acetylglucosaminyldiphosphoundecaprenol N-acetyl-beta-D-mannosaminyltransferase: KVH43_07925.
UDP-D-glucose + 1,2-Diacyl-sn-glycerol => beta-Glc-DAG. UDP-D-glucose + 1,2-Diacyl-sn-glycerol <=> UDP + beta-Glc-DAG (R12898, EC 2.4.1.315). Catalysed by processive 1,2-diacylglycerol beta-glucosyltransferase: KVH43_08755.
UDP-D-glucose + beta-Glc-DAG => Glc2-DAG. UDP-D-glucose + beta-Glc-DAG <=> UDP + Glc2-DAG (R12899, EC 2.4.1.315). Catalysed by processive 1,2-diacylglycerol beta-glucosyltransferase: KVH43_08755.

Other genes on the map:
KVH43_05865: LCP family protein [K01005; EC 2.7.8.-]
KVH43_11170: LCP family protein [K01005; EC 2.7.8.-]

Name of this pathway: Teichoic acid biosynthesis - Crassaminicella indica
KEGG pathway cras00552
Class: Metabolism > Glycan biosynthesis and metabolism
